# Chromatin organisation > DNA methylation > cytosine methylation reader activities > methylation reader (MBD1-4/12)

Organism: Petunia axillaris
Source: MapMan bin assignment (PLAZA 5.0)

Genes assigned to this bin (3):
- Peaxi162Scf00954g00319
- Peaxi162Scf00320g00413
- Peaxi162Scf01039g00228

Identifier: 12.5.4.1
Parent bin: Chromatin organisation > DNA methylation > cytosine methylation reader activities
